Coenzyme A biosynthesis in Methanosarcina flavescens

Class: Cofactor biosynthesis. Proteins placed by automatic annotation (unreviewed entries).

Sub-pathway: CoA from (R)-pantothenate
Step 3 of 5: phosphopantothenoylcysteine decarboxylase (EC 4.1.1.36); phosphopantothenate--cysteine ligase (CTP) (EC 6.3.2.5). Genes: coaBC (AOB57_011525, A0A660HUD9)
  N-[(R)-4-phosphopantothenoyl]-L-cysteine + H(+) = (R)-4'-phosphopantetheine + CO2 [RHEA:16793]
  (R)-4'-phosphopantothenate + L-cysteine + CTP = N-[(R)-4-phosphopantothenoyl]-L-cysteine + CMP + diphosphate + H(+) [RHEA:19397]
Step 4 of 5: pantetheine-phosphate adenylyltransferase (EC 2.7.7.3). Genes: coaD (AOB57_011085, A0A660HTH8)
  (R)-4'-phosphopantetheine + ATP + H(+) = 3'-dephospho-CoA + diphosphate [RHEA:19801]

Not placed at a step:
Member: aspartate 1-decarboxylase (EC 4.1.1.11); tyrosine decarboxylase (EC 4.1.1.25). Genes: mfnA (AOB57_008380, A0A660HWA8)
  L-aspartate + H(+) = beta-alanine + CO2 [RHEA:19497]
  L-tyrosine + H(+) = tyramine + CO2 [RHEA:14345]
Member: 4-phosphopantoate--beta-alanine ligase (EC 6.3.2.36). Genes: AOB57_011515 (A0A660HTW8)
  (R)-4-phosphopantoate + beta-alanine + ATP = (R)-4'-phosphopantothenate + AMP + diphosphate + H(+) [RHEA:27930]
Member: pantoate kinase (EC 2.7.1.169). Genes: AOB57_011520 (A0A660HV50)
  (R)-pantoate + ATP = (R)-4-phosphopantoate + ADP + H(+) [RHEA:28246]
Member: GTP-dependent dephospho-CoA kinase (EC 2.7.1.237). Genes: AOB57_003335 (A0A660HQ50)
  3'-dephospho-CoA + GTP = GDP + CoA + H(+) [RHEA:61156]
